Organism: Oryza sativa ssp. indica
Source: MapMan bin assignment (PLAZA 5.0)

Genes assigned to this bin (5):
OsR498G0305183000.01, OsR498G0203175400.01, OsR498G0511243200.01, OsR498G0101909700.01, OsR498G0305393200.01

MapMan bin: Amino acid metabolism > biosynthesis > serine family > cysteine > serine O-acetyltransferase (SAT)
Identifier: 4.1.4.2.1
Parent bin: Amino acid metabolism > biosynthesis > serine family > cysteine
